Ascorbate and aldarate metabolism - Phycicoccus endophyticus
KEGG pathway pei00053
Organism: Phycicoccus endophyticus (Prokaryotes > Bacteria > Actinomycetota > Phycicoccus)
Genes are placed on KEGG's reference pathway by orthology. The organism may not use every step.
Class: Metabolism > Carbohydrate metabolism

[Reactions]
UDP-glucose => UDP-glucuronate. UDP-glucose + H2O + 2 NAD+ <=> UDP-glucuronate + 2 NADH + 2 H+ (R00286, EC 1.1.1.22). Catalysed by UDPglucose 6-dehydrogenase: H9L10_02595.
L-Ribulose 5-phosphate <=> D-Xylulose 5-phosphate (R05850, EC 5.1.3.4). Catalysed by L-ribulose-5-phosphate 4-epimerase: H9L10_08915.
D-Glucuronolactone <=> D-Glucarate. D-Glucuronolactone + NAD+ + 2 H2O <=> D-Glucarate + NADH + H+ (R02957, EC 1.2.1.3). Catalysed by aldehyde dehydrogenase (NAD+): H9L10_02375.
2,5-Dioxopentanoate <=> 2-Oxoglutarate. 2,5-Dioxopentanoate + NADP+ + H2O <=> 2-Oxoglutarate + NADPH + H+ (R00264, EC 1.2.1.3). Catalysed by aldehyde dehydrogenase (NAD+): H9L10_02375.
